Organism: Marchantia polymorpha
Source: MapMan bin assignment (PLAZA 5.0)

Genes assigned to this bin (1):
- Mapoly0030s0020

MapMan bin: Cell cycle organisation > DNA replication > preinitiation > MCM replicative DNA helicase complex > associated component ETG1
Identifier: 13.2.1.2.7
Parent bin: Cell cycle organisation > DNA replication > preinitiation > MCM replicative DNA helicase complex
